One carbon pool by folate in Nitrospiraceae bacterium
Subsystem of Nitrospiraceae bacterium isolate NOB02 (Dengtongchu/Genome-metabolic-model), a genome-scale metabolic model of Nitrospiraceae bacterium. It holds 4 reactions and 3 genes.
The model file names no subsystems; reactions are grouped by the subsystem or pathway that their identifiers have in BiGG, VMH, KEGG or MetaCyc, so a group may be only a fragment of its pathway.

1. Dihydrofolate reductase (NAD+), EC 1.5.1.3
   7,8-Dihydrofolate + H+ + NADH => NAD+ + 5,6,7,8-Tetrahydrofolate  (cytosol)

2. Glycine cleavage complex, EC 2.1.2.10
   S Aminomethyldihydrolipoylprotein CH6NS2X + 5,6,7,8-Tetrahydrofolate => Dihydrolipolprotein H2S2X + 5,10-Methylenetetrahydrofolate + Ammonium  (cytosol)
   Genes: MEX5282938_1 or MEX5283102_1

3. MRF
   Reduced ferredoxin + 3 H+ + 5,10-Methylenetetrahydrofolate => 5-Methyltetrahydrofolate + Oxidized ferredoxin  (cytosol)
   Genes: MEX5280297_1

4. FGFT_1
   N1-(5-Phospho-D-ribosyl)glycinamide + H2O + 5,10-Methenyltetrahydrofolate => N2-Formyl-N1-(5-phospho-D-ribosyl)glycinamide + 2 H+ + 5,6,7,8-Tetrahydrofolate  (cytosol)

Genes: MEX5282938_1, MEX5283102_1, MEX5280297_1